# Enzyme classification > EC_3 hydrolases > EC_3.6 hydrolase acting on acid anhydride

Organism: Micromonas commoda
Source: MapMan bin assignment (PLAZA 5.0)

Genes assigned to this bin (16):
MCO01G219, MCO02G302, MCO03G421, MCO03G495, MCO04G006, MCO06G116, MCO06G292, MCO07G035, MCO07G767, MCO10G054, MCO10G075, MCO10G159, MCO10G403, MCO12G133, MCO14G418, MCO14G542

Identifier: 50.3.6
Parent bin: Enzyme classification > EC_3 hydrolases
